Organism: Spirodela polyrhiza
Source: MapMan bin assignment (PLAZA 5.0)

Genes assigned to this bin (4):
Spipo3G0092700, Spipo24G0019800, Spipo8G0029600, Spipo21G0003100

MapMan bin: RNA biosynthesis > RNA polymerase II-dependent transcription > transcription termination > R-loop removal > R-loop reader protein (ALBA1/2)
Identifier: 15.3.6.2.1
Parent bin: RNA biosynthesis > RNA polymerase II-dependent transcription > transcription termination > R-loop removal
